# Phosphotransferase system (PTS) - Actinacidiphila glaucinigra
KEGG pathway agla02060
Organism: Actinacidiphila glaucinigra (Prokaryotes > Bacteria > Actinomycetota > Actinacidiphila)
Projected from a reference pathway through KEGG orthologs, so not all of it need apply to this organism.
Class: Environmental Information Processing > Membrane transport

Interactions and regulation (reference wiring, genes placed by orthology)
  Key: -> activation, -| inhibition, => induced expression, =| repressed expression, --- binding, -+- dissociation, ..> indirect effect, -/- lost interaction, ... state change.
  ptsP -> OIE69_12385 [ptsH] (phosphorylation)
  OIE69_12385 [ptsH] -> OIE69_33285 [crr]; OIE69_24920 [nagE]/OIE69_24925 [nagE] (phosphorylation)
  OIE69_33285 [crr] is linked to D-Glucose 6-phosphate (relation type not given)
  OIE69_24920 [nagE]/OIE69_24925 [nagE] is linked to N-Acetyl-D-glucosamine 6-phosphate (relation type not given)
  OIE69_33285 [crr] is linked to Maltose 6'-phosphate/D-Glucose 6-phosphate (relation type not given)
  OIE69_33285 [crr] is linked to Arbutin 6-phosphate/Salicin 6-phosphate/6-Phospho-beta-D-glucosyl-(1,4)-D-glucose (relation type not given)
  OIE69_33285 [crr] is linked to N-Acetylmuramic acid 6-phosphate (relation type not given)
  OIE69_33285 [crr] is linked to alpha,alpha'-Trehalose 6-phosphate (relation type not given)
  D-Glucose is linked to OIE69_33285 [crr] (relation type not given)
  N-Acetyl-D-glucosamine is linked to OIE69_24920 [nagE]/OIE69_24925 [nagE] (relation type not given)
  Maltose/D-Glucose is linked to OIE69_33285 [crr] (relation type not given)
  Arbutin/Salicin/Cellobiose is linked to OIE69_33285 [crr] (relation type not given)
  alpha,alpha-Trehalose is linked to OIE69_33285 [crr] (relation type not given)
  N-Acetylmuramate is linked to OIE69_33285 [crr] (relation type not given)

Genes
  ptsP (OIE69_33280): phosphoenolpyruvate--protein phosphotransferase [K08483; EC 2.7.3.9]
  OIE69_12385: HPr family phosphocarrier protein [K02784]
  OIE69_33285: PTS glucose transporter subunit IIA [K02777; EC 2.7.1.-]
  OIE69_24920: PTS transporter subunit EIIC [K02804; EC 2.7.1.193]
  OIE69_24925: PTS transporter subunit EIIC [K02804; EC 2.7.1.193]
